Organism: Rufibacter latericius. Proteins placed by automatic annotation (unreviewed entries).

Member: tRNA (guanine(46)-N(7))-methyltransferase (EC 2.1.1.33). Genes: trmB (EFB08_05560, A0A3M9N0Q3)
  guanosine(46) in tRNA + S-adenosyl-L-methionine = N(7)-methylguanosine(46) in tRNA + S-adenosyl-L-homocysteine [RHEA:42708]

Pathway: N(7)-methylguanine-tRNA biosynthesis (trna modification) in Rufibacter latericius.
